UMP biosynthesis via de novo pathway in Paenirhizobium selenitireducens ATCC BAA-1503

Class: Pyrimidine metabolism. Proteins placed by automatic annotation (unreviewed entries).

Sub-pathway: (S)-dihydroorotate from bicarbonate
Step 1 of 3: carbamoyl-phosphate synthase (glutamine-hydrolyzing) (EC 6.3.5.5); glutaminase (EC 3.5.1.2). Genes: carA (RHIZ70_220, A0A376A9Q4)
  hydrogencarbonate + L-glutamine + 2 ATP + H2O = carbamoyl phosphate + L-glutamate + 2 ADP + phosphate + 2 H(+) [RHEA:18633]
  L-glutamine + H2O = L-glutamate + NH4(+) [RHEA:15889]
Step 1 of 3: carbamoyl-phosphate synthase (glutamine-hydrolyzing) (EC 6.3.5.5); carbamoyl-phosphate synthase (ammonia) (EC 6.3.4.16). Genes: carB (RHIZ70_215, A0A376AA30)
  hydrogencarbonate + L-glutamine + 2 ATP + H2O = carbamoyl phosphate + L-glutamate + 2 ADP + phosphate + 2 H(+) [RHEA:18633]
  hydrogencarbonate + NH4(+) + 2 ATP = carbamoyl phosphate + 2 ADP + phosphate + 2 H(+) [RHEA:18029]
Step 2 of 3: aspartate carbamoyltransferase (EC 2.1.3.2). Genes: pyrB (RHIZ70_4047, A0A376AKM7)
  carbamoyl phosphate + L-aspartate = N-carbamoyl-L-aspartate + phosphate + H(+) [RHEA:20013]
Step 3 of 3: dihydroorotase (EC 3.5.2.3). Genes: pyrC (RHIZ70_1231, A0A376ADI5)
  (S)-dihydroorotate + H2O = N-carbamoyl-L-aspartate + H(+) [RHEA:24296]

Sub-pathway: orotate from (S)-dihydroorotate (quinone route)
Step 1 of 1: dihydroorotate dehydrogenase (quinone) (EC 1.3.5.2). Genes: pyrD (RHIZ70_1178, A0A376ACU2)
  (S)-dihydroorotate + a quinone = orotate + a quinol [RHEA:30187]

Sub-pathway: UMP from orotate
Step 1 of 2: orotate phosphoribosyltransferase (EC 2.4.2.10). Genes: pyrE (RHIZ70_1228, A0A376ACZ3)
  orotidine 5'-phosphate + diphosphate = orotate + 5-phospho-alpha-D-ribose 1-diphosphate [RHEA:10380]
Step 2 of 2: orotidine-5'-phosphate decarboxylase (EC 4.1.1.23). Genes: pyrF (RHIZ70_1362, A0A376AD25)
  orotidine 5'-phosphate + H(+) = UMP + CO2 [RHEA:11596]
